Glis2
Organism: Mus musculus (translated from human by orthology)
Evidence: text mining, prediction, high-throughput screens or automatic expansion of pathway diagrams; not curated as such by hand
Identifier: Q8VDL9
Protein name: Zinc finger protein GLIS2

Text-mined or predicted regulation:
- Transcription factors without a cited paper, each regulates transcription of Glis2: Ctcf, E2f1, Egr1, Esr1, Ets1, Gata3, Hnf4a, Mitf, Stat1, Tfap2c, Tp53, Znf263 [PAZAR, DoRothEA confidence D]; E2f6, Maz, Mxi1, Rxra, Yy1, Zbtb7a, Zhx1, Zkscan1 [ReMap, DoRothEA confidence D]